MapMan bin: Polyamine metabolism > putrescine biosynthesis
Species: Brassica napus
Database: MapMan bin assignment (PLAZA 5.0)
Identifier: 8.1
Parent bin: Polyamine metabolism
Child terms with annotated genes: Polyamine metabolism > putrescine biosynthesis > plastidial/nuclear pathway (16)

Polyamine metabolism > putrescine biosynthesis > plastidial/nuclear pathway (16):
- C04p56750
- A03p63100
- A10p28500
- C01p04110
- A01p03790
- C07p60730
- C09p68780
- A03p03660
- A04p20960
- C01p04100
- A01p03800
- C03p04140
- A08p16630
- C05p13090
- C03p85520
- C01p04090
